A KEGG organism pathway
Organism: Spirosoma montaniterrae (Prokaryotes > Bacteria > Bacteroidota > Spirosoma)
The steps and any description are KEGG's general ones. This genome's genes are matched to them by orthology.

Interactions and regulation (reference wiring, genes placed by orthology)
  Key: -> activation, -| inhibition, => induced expression, =| repressed expression, --- binding, -+- dissociation, ..> indirect effect, -/- lost interaction, ... state change.
  Orthophosphate is linked to AWR27_05690 [phoR]/AWR27_20865 [phoR] (relation type not given)
  AWR27_05690 [phoR]/AWR27_20865 [phoR] -> AWR27_20860 [phoB1] (phosphorylation)
  AWR27_20860 [phoB1] => AWR27_09440 [phoD]/AWR27_12735 [phoD]
  AWR27_12235 [degS] -> AWR27_22395 [degU] (phosphorylation)
  Potassium cation -> AWR27_03955 [kdpD]
  Hydrogen is linked to the complex of AWR27_06075 [hupU] + AWR27_06070 [hupV] (relation type not given)

Genes
  AWR27_05690: histidine kinase [K07636; EC 2.7.13.3]
  AWR27_20865: alkaline phosphatase [K07636; EC 2.7.13.3]
  AWR27_20860: ArsR family transcriptional regulator [K07658]
  AWR27_09440: alkaline phosphatase [K01113; EC 3.1.3.1]
  AWR27_12735: phosphodiesterase [K01113; EC 3.1.3.1]
  AWR27_13915: peptidase S1 [K04771; EC 3.4.21.107]
  AWR27_19095: serine protease [K04771; EC 3.4.21.107]
  AWR27_03955: histidine kinase [K07646; EC 2.7.13.3]
  AWR27_03925: K+-transporting ATPase subunit A [K01546]
  AWR27_03940: potassium transporter KtrB [K01547; EC 7.2.2.6]
  AWR27_03945: potassium-transporting ATPase subunit C [K01548]
  AWR27_23970: cytochrome oxidase assembly protein [K02259; EC 1.17.99.9]
  AWR27_00005: chromosomal replication initiation protein DnaA [K02313]
  AWR27_15715: peptidase M15 [K08641; EC 3.4.13.22]
  AWR27_12965: lantibiotic dehydratase [K20483; EC 3.13.2.4]
  AWR27_15200: hypothetical protein [K20483; EC 3.13.2.4]
  AWR27_15170: hypothetical protein [K20484; EC 3.13.2.4]
  AWR27_15195: hypothetical protein [K20484; EC 3.13.2.4]
  AWR27_04025: hybrid sensor histidine kinase/response regulator [K13533; EC 2.7.13.3]
  AWR27_14270: hypothetical protein [K20264]
  AWR27_12235: histidine kinase [K07777; EC 2.7.13.3]
  AWR27_22395: LuxR family transcriptional regulator [K07692]
  AWR27_10720: glutamine synthetase [K01915; EC 6.3.1.2]
  AWR27_10725: glutamine synthetase [K01915; EC 6.3.1.2]
  AWR27_19050: glutamine synthetase [K01915; EC 6.3.1.2]
  AWR27_04005: two-component system response regulator [K07713]
  AWR27_11890: AAA family ATPase [K07713]
  AWR27_04240: acetyl-CoA acetyltransferase [K00626; EC 2.3.1.9]
  AWR27_18405: acetyl-CoA acetyltransferase [K00626; EC 2.3.1.9]
  AWR27_07005: glutamate:protein symporter [K11103]
  AWR27_04745: RNA polymerase sigma-54 factor [K03092]
  AWR27_03960: PAS domain-containing sensor histidine kinase [K11383; EC 2.7.13.3]
  AWR27_06075: hydrogenase [K23548; EC 1.12.99.6]
  AWR27_06070: cytochrome-c3 hydrogenase [K23549; EC 1.12.99.6]
  AWR27_09280: histidine kinase [K11354; EC 2.7.13.3]
  AWR27_09435: cyclic nucleotide-binding protein [K10914]
  AWR27_15505: transcriptional regulator [K10914]
  AWR27_11325: cytochrome C [K08738]
  AWR27_12780: PKD domain-containing protein [K08738]
  AWR27_05965: cytochrome C oxidase Cbb3 [K15862; EC 7.1.1.9]
  AWR27_05970: cytochrome C [K00406]
  AWR27_01445: hypothetical protein [K12340]
  AWR27_04850: hypothetical protein [K12340]
  AWR27_12925: hypothetical protein [K12340]
  AWR27_13940: transporter [K12340]
  AWR27_20660: transporter [K12340]
  AWR27_21625: transporter [K12340]
  AWR27_21970: hypothetical protein [K12340]
  AWR27_20000: sugar transporter [K01991]
  AWR27_17130: protein tyrosine phosphatase [K25307; EC 3.1.3.48]
  AWR27_19995: capsular biosynthesis protein [K16692; EC 2.7.10.3]
  AWR27_15350: UDP-N-acetyl glucosamine 2-epimerase [K01791; EC 5.1.3.14]
  AWR27_01240: hypothetical protein [K01179; EC 3.2.1.4]
  AWR27_07065: hypothetical protein [K01179; EC 3.2.1.4]
  AWR27_14240: glycoside hydrolase [K01179; EC 3.2.1.4]
  AWR27_01050: RNA polymerase subunit sigma-24 [K23514]
  AWR27_02005: hypothetical protein [K23514]
  AWR27_02305: hypothetical protein [K23514]
  AWR27_02910: RNA polymerase subunit sigma-24 [K23514]
  AWR27_17630: RNA polymerase subunit sigma-24 [K23514]
  AWR27_23890: hypothetical protein [K23514]
  AWR27_01055: hypothetical protein [K07165]
  AWR27_01875: hypothetical protein [K07165]
  AWR27_02010: hypothetical protein [K07165]
  AWR27_02310: hypothetical protein [K07165]
  AWR27_02905: hypothetical protein [K07165]
  AWR27_06800: hypothetical protein [K07165]
  AWR27_07015: hypothetical protein [K07165]
  AWR27_08040: hypothetical protein [K07165]
  AWR27_10440: iron dicitrate transport regulator FecR [K07165]
  AWR27_11160: iron dicitrate transport regulator FecR [K07165]
  AWR27_11480: hypothetical protein [K07165]
  AWR27_11915: iron dicitrate transport regulator FecR [K07165]
  AWR27_12135: hypothetical protein [K07165]
  AWR27_12795: hypothetical protein [K07165]
  AWR27_13260: hypothetical protein [K07165]
  AWR27_17595: hypothetical protein [K07165]
  AWR27_17635: hypothetical protein [K07165]
  AWR27_23885: hypothetical protein [K07165]

This pathway is Two-component system - Spirosoma montaniterrae.
KEGG pathway smon02020
Class: Environmental Information Processing > Signal transduction
